# Carbon fixation pathways in prokaryotes - Planococcus shenhongbingii
KEGG pathway pshe00720
Organism: Planococcus shenhongbingii (Prokaryotes > Bacteria > Bacilli > Planococcus)
Projected from a reference pathway through KEGG orthologs, so not all of it need apply to this organism.
Only part of this genome's gene assignments is listed here.
Class: Metabolism > Energy metabolism

[Reductive citrate cycle (Arnon-Buchanan cycle) (module M00173, partly present)]
1) Acetyl-CoA => Pyruvate. Reaction R01196 or R10866.
2) Pyruvate => Phosphoenolpyruvate. ATP + Pyruvate + Orthophosphate <=> AMP + Phosphoenolpyruvate + Diphosphate (R00206, EC 2.7.9.1). Catalysed by pyruvate, orthophosphate dikinase: ppdK (QWY16_10615).
3) Phosphoenolpyruvate => Oxaloacetate. Reaction R00345.
- Alternative to steps 2-3: Pyruvate => Oxaloacetate. ATP + Pyruvate + HCO3- <=> ADP + Orthophosphate + Oxaloacetate (R00344, EC 6.4.1.1). Catalysed by pyruvate carboxylase: pyc (QWY16_13315).
4) Oxaloacetate => (S)-Malate. (S)-Malate + NAD+ <=> Oxaloacetate + NADH + H+ (R00342, EC 1.1.1.37). Catalysed by malate dehydrogenase: mdh (QWY16_07270).
5) (S)-Malate <=> Fumarate. (S)-Malate <=> Fumarate + H2O (R01082, EC 4.2.1.2). Catalysed by fumarate hydratase subunit alpha: QWY16_16495; fumarate hydratase subunit beta: QWY16_16490; fumarate hydratase, class II: fumC (QWY16_02135).
6) Fumarate <=> Succinate. Quinone + Succinate <=> Hydroquinone + Fumarate (R02164, EC 1.3.5.1). Catalysed by succinate dehydrogenase flavoprotein subunit: sdhA (QWY16_07495); succinate dehydrogenase iron-sulfur subunit: sdhB (QWY16_07500).
7) Succinate => Succinyl-CoA. ATP + Succinate + CoA <=> ADP + Orthophosphate + Succinyl-CoA (R00405, EC 6.2.1.5). Catalysed by succinyl-CoA synthetase alpha subunit: sucD (QWY16_12795); succinyl-CoA synthetase beta subunit: sucC (QWY16_12800).
8) Succinyl-CoA => 2-Oxoglutarate. Reaction R01197.
9) 2-Oxoglutarate => Isocitrate. Isocitrate + NADP+ <=> 2-Oxoglutarate + CO2 + NADPH + H+ (R00267, EC 1.1.1.42). Catalysed by isocitrate dehydrogenase: icd (QWY16_07265).
10) Isocitrate => cis-Aconitate. Isocitrate <=> cis-Aconitate + H2O (R01900, EC 4.2.1.3). Catalysed by aconitate hydratase A / 2-methylisocitrate dehydratase: acnA (QWY16_08850).
11) cis-Aconitate => Citrate. Citrate <=> cis-Aconitate + H2O (R01325, EC 4.2.1.3). Catalysed by aconitate hydratase A / 2-methylisocitrate dehydratase: acnA.
12) Citrate => (3S)-Citryl-CoA. Reaction R01322.
13) (3S)-Citryl-CoA => Oxaloacetate + Acetyl-CoA. Reaction R00354.

[Further reactions]
- Acetyl-CoA => Malonyl-CoA. ATP + Acetyl-CoA + HCO3- <=> ADP + Orthophosphate + Malonyl-CoA (R00742, EC 6.4.1.2). Catalysed by acetyl-CoA carboxylase, biotin carboxylase subunit: accC (QWY16_08575), QWY16_13200; acetyl-CoA carboxylase carboxyl transferase subunit alpha: accA (QWY16_07240); acetyl-CoA carboxylase carboxyl transferase subunit beta: accD (QWY16_07235); acetyl-CoA carboxylase biotin carboxyl carrier protein: accB (QWY16_08570), QWY16_13195.
- 3-Hydroxypropionyl-CoA => Propenoyl-CoA. 3-Hydroxypropionyl-CoA <=> Propenoyl-CoA + H2O (R03045, EC 4.2.1.116). Catalysed by 3-hydroxypropionyl-coenzyme A dehydratase: QWY16_14900.
- (S)-Methylmalonyl-CoA => (R)-Methylmalonyl-CoA. (R)-Methylmalonyl-CoA <=> (S)-Methylmalonyl-CoA (R02765, EC 5.1.99.1). Catalysed by methylmalonyl-CoA/ethylmalonyl-CoA epimerase: mce (QWY16_08720).
- (R)-Methylmalonyl-CoA <=> Succinyl-CoA (R00833, EC 5.4.99.2). Catalysed by methylmalonyl-CoA mutase: QWY16_08690, scpA (QWY16_08695).
- Acetoacetyl-CoA => Acetyl-CoA. 2 Acetyl-CoA <=> CoA + Acetoacetyl-CoA (R00238, EC 2.3.1.9). Catalysed by acetyl-CoA C-acetyltransferase: QWY16_12400, QWY16_15575, QWY16_18360.
- Formate + Tetrahydrofolate => 10-Formyltetrahydrofolate. Tetrahydrofolate + Formate + ATP <=> ADP + Orthophosphate + 10-Formyltetrahydrofolate (R00943, EC 6.3.4.3). Catalysed by formate--tetrahydrofolate ligase: QWY16_01475.
- 10-Formyltetrahydrofolate => 5,10-Methenyltetrahydrofolate. 5,10-Methenyltetrahydrofolate + H2O <=> 10-Formyltetrahydrofolate + H+ (R01655, EC 3.5.4.9). Catalysed by methylenetetrahydrofolate dehydrogenase (NADP+) / methenyltetrahydrofolate cyclohydrolase: folD (QWY16_08590).
- 5,10-Methenyltetrahydrofolate => 5,10-Methylenetetrahydrofolate. 5,10-Methylenetetrahydrofolate + NADP+ <=> 5,10-Methenyltetrahydrofolate + NADPH (R01220, EC 1.5.1.5). Catalysed by methylenetetrahydrofolate dehydrogenase (NADP+) / methenyltetrahydrofolate cyclohydrolase: folD.
- Acetate => Acetyl-CoA. ATP + Acetate + CoA <=> AMP + Diphosphate + Acetyl-CoA (R00235, EC 6.2.1.1). Catalysed by acetyl-CoA synthetase: acsA (QWY16_06950), QWY16_07025, acsA (QWY16_09300).
